Pathway: Taurine and hypotaurine metabolism - Metapseudomonas lalkuanensis
KEGG pathway plal00430
Organism: Metapseudomonas lalkuanensis (Prokaryotes > Bacteria > other Gammaproteobacteria > Metapseudomonas)
Projected from a reference pathway through KEGG orthologs, so not all of it need apply to this organism.
Class: Metabolism > Metabolism of other amino acids

Phosphate acetyltransferase-acetate kinase pathway, acetyl-CoA => acetate (module M00579, complete in this genome)
(1) Acetyl-CoA <=> Acetyl phosphate. Acetyl-CoA + Orthophosphate <=> CoA + Acetyl phosphate (R00230, EC 2.3.1.8). Catalysed by phosphate acetyltransferase: FXN65_22980.
(2) Acetyl phosphate <=> Acetate. ATP + Acetate <=> ADP + Acetyl phosphate (R00315, EC 2.7.2.1). Catalysed by acetate kinase: FXN65_22975.

Further reactions
* L-Glutamate => 2-Oxoglutarate. L-Glutamate + NAD+ + H2O <=> 2-Oxoglutarate + Ammonia + NADH + H+ (R00243, EC 1.4.1.2). Catalysed by glutamate dehydrogenase: FXN65_09580.
* Taurine => 5-L-Glutamyl-taurine. (5-L-Glutamyl)-peptide + Taurine <=> Peptide + 5-L-Glutamyl-taurine (R01687, EC 2.3.2.2). Catalysed by gamma-glutamyltranspeptidase / glutathione hydrolase: ggt (FXN65_01230).
* Taurine => Aminoacetaldehyde + Sulfite. Taurine + 2-Oxoglutarate + Oxygen <=> Sulfite + Aminoacetaldehyde + Succinate + CO2 (R05320, EC 1.14.11.17). Catalysed by taurine dioxygenase: tauD (FXN65_01015).
* L-Alanine <=> Pyruvate. L-Alanine + NAD+ + H2O <=> Pyruvate + Ammonia + NADH + H+ (R00396, EC 1.4.1.1). Catalysed by alanine dehydrogenase: ald (FXN65_15820).

Modules complete in this genome
* Phosphate acetyltransferase-acetate kinase pathway, acetyl-CoA => acetate (M00579)
